UMP biosynthesis via de novo pathway in Parambassis ranga

Class: Pyrimidine metabolism. Proteins placed by automatic annotation (unreviewed entries).

Sub-pathway: (S)-dihydroorotate from bicarbonate
Step 2 of 3: aspartate carbamoyltransferase (EC 2.1.3.2); carbamoyl-phosphate synthase (glutamine-hydrolyzing) (EC 6.3.5.5); dihydroorotase (EC 3.5.2.3); carbamoyl-phosphate synthase (ammonia) (EC 6.3.4.16); glutaminase (EC 3.5.1.2). Genes: cad (A0A6P7HTW1)
  carbamoyl phosphate + L-aspartate = N-carbamoyl-L-aspartate + phosphate + H(+) [RHEA:20013]
  hydrogencarbonate + L-glutamine + 2 ATP + H2O = carbamoyl phosphate + L-glutamate + 2 ADP + phosphate + 2 H(+) [RHEA:18633]
  (S)-dihydroorotate + H2O = N-carbamoyl-L-aspartate + H(+) [RHEA:24296]
  hydrogencarbonate + NH4(+) + 2 ATP = carbamoyl phosphate + 2 ADP + phosphate + 2 H(+) [RHEA:18029]
  L-glutamine + H2O = L-glutamate + NH4(+) [RHEA:15889]

Sub-pathway: orotate from (S)-dihydroorotate (quinone route)
Step 1 of 1: dihydroorotate dehydrogenase (quinone) (EC 1.3.5.2). Genes: dhodh (A0A6P7HPV8)
  (S)-dihydroorotate + a quinone = orotate + a quinol [RHEA:30187]

Sub-pathway: UMP from orotate
Step 2 of 2: orotidine-5'-phosphate decarboxylase (EC 4.1.1.23); orotate phosphoribosyltransferase (EC 2.4.2.10). Genes: umps (A0A6P7H7N6)
  orotidine 5'-phosphate + H(+) = UMP + CO2 [RHEA:11596]
  orotidine 5'-phosphate + diphosphate = orotate + 5-phospho-alpha-D-ribose 1-diphosphate [RHEA:10380]
